# beta-Alanine metabolism - Actinosynnema mirum
KEGG pathway ami00410
Organism: Actinosynnema mirum (Prokaryotes > Bacteria > Actinomycetota > Actinosynnema)
Genes are placed on KEGG's reference pathway by orthology. The organism may not use every step.
Class: Metabolism > Metabolism of other amino acids

## Reactions
Propenoyl-CoA <=> 3-Hydroxypropionyl-CoA. 3-Hydroxypropionyl-CoA <=> Propenoyl-CoA + H2O (R03045, EC 4.2.1.17). Catalysed by enoyl-CoA hydratase: Amir_6065, Amir_6663; 3-hydroxyacyl-CoA dehydrogenase / enoyl-CoA hydratase / 3-hydroxybutyryl-CoA epimerase: Amir_4372, Amir_5669.
3-Oxopropanoate => Acetyl-CoA. 3-Oxopropanoate + CoA + NAD+ <=> Acetyl-CoA + CO2 + NADH + H+ (R00705, EC 1.2.1.18, 1.2.1.27). Catalysed by malonate-semialdehyde dehydrogenase (acetylating) / methylmalonate-semialdehyde dehydrogenase: Amir_2105.
3-Oxopropanoate => Acetyl-CoA. 3-Oxopropanoate + CoA + NADP+ <=> Acetyl-CoA + CO2 + NADPH + H+ (R00706, EC 1.2.1.18). Catalysed by malonate-semialdehyde dehydrogenase (acetylating) / methylmalonate-semialdehyde dehydrogenase: Amir_2105.
beta-Alanine <=> 3-Oxopropanoate. beta-Alanine + 2-Oxoglutarate <=> 3-Oxopropanoate + L-Glutamate (R00908, EC 2.6.1.19). Catalysed by 4-aminobutyrate aminotransferase: Amir_2104, Amir_3076.
beta-Alanine => Pantothenate. ATP + (R)-Pantoate + beta-Alanine <=> AMP + Diphosphate + Pantothenate (R02473, EC 6.3.2.1). Catalysed by pantoate--beta-alanine ligase: Amir_0325.
L-Aspartate => beta-Alanine. L-Aspartate <=> beta-Alanine + CO2 (R00489, EC 4.1.1.11). Catalysed by aspartate 1-decarboxylase: Amir_0326.
5,6-Dihydrouracil <=> 3-Ureidopropionate. 5,6-Dihydrouracil + H2O <=> 3-Ureidopropionate (R02269, EC 3.5.2.2). Catalysed by dihydropyrimidinase: Amir_2099.
3-Ureidopropionate <=> beta-Alanine. 3-Ureidopropionate + H2O <=> beta-Alanine + CO2 + Ammonia (R00905, EC 3.5.1.6). Catalysed by beta-ureidopropionase: Amir_2100; beta-ureidopropionase / N-carbamoyl-L-amino-acid hydrolase: Amir_6264.
